Lacto-N-neotetraose biosynthesis in Methylibium petroleiphilum PM1

Class: Glycan metabolism. Proteins placed by automatic annotation (unreviewed entries).

Other members. Genes: Mpe_A0728 (A2SDQ1)
